Organism: Promethearchaeum syntrophicum. Proteins placed by automatic annotation (unreviewed entries).

Sub-pathway: D-glyceraldehyde 3-phosphate from glycerone phosphate
Step 1 of 1: triose-phosphate isomerase (EC 5.3.1.1). Genes: tpiA (DSAG12_02076, A0A5B9DC34)
  D-glyceraldehyde 3-phosphate = dihydroxyacetone phosphate [RHEA:18585]

Sub-pathway: pyruvate from D-glyceraldehyde 3-phosphate
Step 3 of 5: phosphoglycerate mutase (2,3-diphosphoglycerate-dependent) (EC 5.4.2.11); phosphoglycerate mutase (2,3-diphosphoglycerate-independent) (EC 5.4.2.12). Genes: gpmA (DSAG12_02924, A0A5B9DD95), gpmA (DSAG12_02923, A0A5B9DDI2), gpmA (DSAG12_02925, A0A5B9DE93)
  (2R)-2-phosphoglycerate = (2R)-3-phosphoglycerate [RHEA:15901]
Step 4 of 5: phosphopyruvate hydratase (EC 4.2.1.11). Genes: eno (DSAG12_00075, A0A5B9D585)
  (2R)-2-phosphoglycerate = phosphoenolpyruvate + H2O [RHEA:10164]
Step 5 of 5: pyruvate kinase (EC 2.7.1.40). Genes: pyk (DSAG12_02107, A0A5B9DBQ0)
  pyruvate + ATP = phosphoenolpyruvate + ADP + H(+) [RHEA:18157]

Not placed at a step:
Other members. Genes: DSAG12_00460 (A0A5B9D762)

Pathway: glycolysis (carbohydrate degradation) in Promethearchaeum syntrophicum.
